Urea degradation in Afipia broomeae ATCC 49717

Class: Nitrogen metabolism. Proteins placed by automatic annotation (unreviewed entries).

Sub-pathway: CO(2) and NH(3) from urea (urease route)
Step 1 of 1: urease (EC 3.5.1.5). Genes: ureA (HMPREF9695_04021, K8NY43), ureC (HMPREF9695_04019, K8P034), ureB (HMPREF9695_04020, K8P340)
  urea + 2 H2O + H(+) = hydrogencarbonate + 2 NH4(+) [RHEA:20557]
